MapMan bin: Protein homeostasis > ubiquitin-proteasome system > ubiquitin-fold protein deconjugation > ubiquitin deconjugation > UBP deubiquitinase activities > deubiquitinase (UBP22)
Species: Selaginella moellendorffii
Database: MapMan bin assignment (PLAZA 5.0)
Identifier: 19.2.3.1.1.7
Parent bin: Protein homeostasis > ubiquitin-proteasome system > ubiquitin-fold protein deconjugation > ubiquitin deconjugation > UBP deubiquitinase activities

Genes assigned to this bin (1):
- SMO144G0169
